Gut microbiome atlas model msp_0297: Nitrogen metabolism
Organism: Anaerotruncus sp. AT3 (metagenomic species pangenome msp_0297)
3 reactions.
The model file names no subsystems; reactions are grouped by the subsystem or pathway that their identifiers have in BiGG, VMH, KEGG or MetaCyc, so a group may be only a fragment of its pathway.

1. Ammonia:(acceptor) oxidoreductase, EC 1.7.1.10, 1.7.99.1
   NADH + 2 H+ + Hydroxylamine -> H2O + NAD + NH3  (cytosol)

2. ATP:carbamate phosphotransferase, EC 2.7.2.2
   ADP + Carbamoylphosphate -> ATP + H+ + Carbamate  (cytosol)

3. ethylnitronate:oxygen 2-oxidoreductase (nitrite-forming), EC 1.13.12.16
   O2 + FMNH2 + Ethylnitronate -> H2O + FMN + Acetaldehyde + Nitrite  (cytosol)